Tetrahydrofolate biosynthesis in Parvibacter caecicola

Class: Cofactor biosynthesis. Proteins placed by automatic annotation (unreviewed entries).

Sub-pathway: 7,8-dihydrofolate from 2-amino-4-hydroxy-6-hydroxymethyl-7,8-dihydropteridine diphosphate and 4-aminobenzoate
Step 1 of 2: dihydropteroate synthase (EC 2.5.1.15); 2-amino-4-hydroxy-6-hydroxymethyldihydropteridine diphosphokinase (EC 2.7.6.3). Genes: folP (E5982_05405, A0A4T9T7I6)
  (7,8-dihydropterin-6-yl)methyl diphosphate + 4-aminobenzoate = 7,8-dihydropteroate + diphosphate [RHEA:19949]
  6-hydroxymethyl-7,8-dihydropterin + ATP = (7,8-dihydropterin-6-yl)methyl diphosphate + AMP + H(+) [RHEA:11412]
